# Nutrient uptake > nitrogen assimilation > glutamate deamination

Organism: Durio zibethinus
Source: MapMan bin assignment (PLAZA 5.0)

Nutrient uptake > nitrogen assimilation > glutamate deamination > glutamate dehydrogenase (9):
Duzib068G1148, Duzib084G0990, Duzib106G1610, Duzib160G0082, Duzib177G0245, Duzib177G0495, Duzib177G0884, Duzib205G1789, Duzib235G0439

Identifier: 25.1.5
Parent bin: Nutrient uptake > nitrogen assimilation
Child terms with annotated genes: Nutrient uptake > nitrogen assimilation > glutamate deamination > glutamate dehydrogenase (9)
